Regulon: PEQU_03146 targets (part 2 of 2)
Species: Phalaenopsis equestris
Database: PlantRegMap

Genes with the motif in their promoter, continued:
PEQU_12096 PEQU_11477 PEQU_39168 PEQU_26262 PEQU_30596 PEQU_04899 PEQU_19520 PEQU_21169 PEQU_04050 PEQU_17643 PEQU_34010 PEQU_04915 PEQU_22769 PEQU_09044 PEQU_22861 PEQU_18530 PEQU_25221 PEQU_37780 PEQU_08690 PEQU_09608 PEQU_25323 PEQU_13888 PEQU_24033 PEQU_41919 PEQU_40767
PEQU_18962 PEQU_19721 PEQU_37178 PEQU_05274 PEQU_37179 PEQU_08853 PEQU_11611 PEQU_18755 PEQU_37716 PEQU_40710 PEQU_38846 PEQU_10538 PEQU_13675 PEQU_34644 PEQU_05802 PEQU_40344 PEQU_31804 PEQU_05796 PEQU_16723 PEQU_12244 PEQU_02315 PEQU_21496 PEQU_03059 PEQU_39631 PEQU_08479
PEQU_00548 PEQU_20038 PEQU_21815 PEQU_15912 PEQU_40361 PEQU_07620 PEQU_16333 PEQU_40333 PEQU_09354 PEQU_18894 PEQU_02775 PEQU_14319 PEQU_38977 PEQU_00493 PEQU_27245 PEQU_02989 PEQU_18843 PEQU_17593 PEQU_11898 PEQU_29635 PEQU_10156 PEQU_20079 PEQU_01379 PEQU_15440 PEQU_13935
PEQU_00754 PEQU_20729 PEQU_03983 PEQU_13057 PEQU_23075 PEQU_06290 PEQU_40950 PEQU_23657 PEQU_37805 PEQU_10989 PEQU_15289 PEQU_13645 PEQU_33887 PEQU_00025 PEQU_10128 PEQU_00973 PEQU_33912 PEQU_35903 PEQU_13119 PEQU_05607 PEQU_01198 PEQU_03821 PEQU_09508 PEQU_03756 PEQU_13323
PEQU_05565 PEQU_17516 PEQU_01522 PEQU_35916 PEQU_16848 PEQU_32796 PEQU_02796 PEQU_35051 PEQU_33122 PEQU_31106 PEQU_06342 PEQU_10745 PEQU_00895 PEQU_22081 PEQU_15377 PEQU_15916 PEQU_26484 PEQU_22286 PEQU_38273 PEQU_26432 PEQU_11070 PEQU_35931 PEQU_33447 PEQU_02151 PEQU_39344
PEQU_11039 PEQU_01293 PEQU_02021 PEQU_32160 PEQU_16229 PEQU_23621 PEQU_05947 PEQU_28654 PEQU_03602 PEQU_05349 PEQU_12512 PEQU_10136 PEQU_09745 PEQU_12655 PEQU_31329 PEQU_26238 PEQU_18023 PEQU_32584 PEQU_00023 PEQU_14520 PEQU_09213 PEQU_06991 PEQU_01197 PEQU_06755 PEQU_12649
PEQU_08126 PEQU_38577 PEQU_05286 PEQU_27349 PEQU_16568 PEQU_10539 PEQU_03171 PEQU_28536 PEQU_05835 PEQU_27539 PEQU_21527 PEQU_12160 PEQU_05517 PEQU_21867 PEQU_10911 PEQU_24163 PEQU_17479 PEQU_12950 PEQU_11792 PEQU_16620 PEQU_07611 PEQU_06330 PEQU_04597 PEQU_18105 PEQU_07566
PEQU_39905 PEQU_39704 PEQU_03400 PEQU_15772 PEQU_17447 PEQU_16521 PEQU_19279 PEQU_15977 PEQU_28091 PEQU_19736 PEQU_07261 PEQU_19019 PEQU_08121 PEQU_35412 PEQU_35633 PEQU_14327 PEQU_06847 PEQU_36781 PEQU_23616 PEQU_21804 PEQU_41762 PEQU_05287 PEQU_41829 PEQU_15295 PEQU_27789
PEQU_00105 PEQU_37904 PEQU_02123 PEQU_39143 PEQU_11281 PEQU_16942 PEQU_12528 PEQU_41940 PEQU_03933 PEQU_15336 PEQU_15417 PEQU_16402 PEQU_11578 PEQU_05447 PEQU_35037 PEQU_19172 PEQU_07318 PEQU_01569 PEQU_32067 PEQU_04515 PEQU_02359 PEQU_10229 PEQU_01883 PEQU_40129 PEQU_14455
PEQU_21269 PEQU_37107 PEQU_09295 PEQU_40143 PEQU_04679 PEQU_09609 PEQU_21866 PEQU_24560 PEQU_01393 PEQU_07526 PEQU_08450 PEQU_31398 PEQU_01214 PEQU_26139 PEQU_07360 PEQU_02563 PEQU_41427 PEQU_14156 PEQU_07110 PEQU_16263 PEQU_03131 PEQU_20057 PEQU_35105 PEQU_26069 PEQU_25214
PEQU_08413 PEQU_05325 PEQU_21198 PEQU_17427 PEQU_05161 PEQU_05967 PEQU_15146 PEQU_15561 PEQU_41813 PEQU_12690 PEQU_16224 PEQU_11330 PEQU_08857 PEQU_16853 PEQU_02260 PEQU_15420 PEQU_39530 PEQU_39241 PEQU_01418 PEQU_14479 PEQU_05585 PEQU_17638 PEQU_04369 PEQU_17731 PEQU_41200
PEQU_12268 PEQU_38104 PEQU_17650 PEQU_30855 PEQU_10544 PEQU_16854 PEQU_09637 PEQU_03221 PEQU_41073 PEQU_13021 PEQU_02771 PEQU_19291 PEQU_06711 PEQU_38966 PEQU_07727 PEQU_19592 PEQU_13709 PEQU_12602 PEQU_21872 PEQU_11359 PEQU_41752 PEQU_09765 PEQU_20191 PEQU_18559 PEQU_19867
PEQU_39206 PEQU_27745 PEQU_19437 PEQU_40371 PEQU_00540 PEQU_29658 PEQU_14004 PEQU_23946 PEQU_03905 PEQU_40112 PEQU_02985 PEQU_13939 PEQU_21255 PEQU_23347 PEQU_35611 PEQU_11641 PEQU_02618 PEQU_10389 PEQU_09209 PEQU_19191 PEQU_40890 PEQU_03853 PEQU_19751 PEQU_09696 PEQU_01877
PEQU_00504 PEQU_08796 PEQU_20342 PEQU_03557 PEQU_04145 PEQU_33233 PEQU_10840 PEQU_01505 PEQU_37138 PEQU_05043 PEQU_00346 PEQU_30819 PEQU_07788 PEQU_10092 PEQU_06828 PEQU_37074 PEQU_27014 PEQU_38505 PEQU_30341 PEQU_37723 PEQU_38878 PEQU_10109 PEQU_33098 PEQU_15738 PEQU_08388
PEQU_03533 PEQU_39216 PEQU_00148 PEQU_35980 PEQU_40306 PEQU_11692 PEQU_33627 PEQU_27466 PEQU_23642 PEQU_14669 PEQU_40627 PEQU_07755 PEQU_06598 PEQU_35087 PEQU_31987 PEQU_29955 PEQU_13710 PEQU_37437 PEQU_21182 PEQU_13818 PEQU_14245 PEQU_16180 PEQU_37715 PEQU_25846 PEQU_14764
PEQU_42204 PEQU_03374 PEQU_04690 PEQU_07802 PEQU_03325 PEQU_10210 PEQU_39125 PEQU_24306 PEQU_30317 PEQU_33799 PEQU_40954 PEQU_10439 PEQU_07098 PEQU_00104 PEQU_17343 PEQU_14747 PEQU_00298 PEQU_11953 PEQU_37720 PEQU_04904 PEQU_23305 PEQU_39516 PEQU_15168 PEQU_12717 PEQU_04858
PEQU_15460 PEQU_14550 PEQU_03235 PEQU_13800 PEQU_11302 PEQU_17013 PEQU_16167 PEQU_08229 PEQU_29013 PEQU_19942 PEQU_13101 PEQU_03214 PEQU_20107 PEQU_22897 PEQU_02099 PEQU_03023 PEQU_13540 PEQU_34690 PEQU_03560 PEQU_20787 PEQU_21495 PEQU_09837 PEQU_11593 PEQU_05074 PEQU_09103
PEQU_33383 PEQU_16177 PEQU_08223 PEQU_00331 PEQU_21170 PEQU_20015 PEQU_01922 PEQU_33732 PEQU_00851 PEQU_27372 PEQU_11929 PEQU_07693 PEQU_15934 PEQU_39518 PEQU_37973 PEQU_02841 PEQU_20813 PEQU_12465 PEQU_07091 PEQU_14303 PEQU_31589 PEQU_23276 PEQU_19725 PEQU_35605 PEQU_06246
PEQU_04548 PEQU_16001 PEQU_34017 PEQU_15510 PEQU_29131 PEQU_14647 PEQU_29742 PEQU_42208 PEQU_16234 PEQU_29936 PEQU_10205 PEQU_15911 PEQU_35491 PEQU_23966 PEQU_02526 PEQU_05973 PEQU_31662 PEQU_05353 PEQU_31085 PEQU_22690 PEQU_16314 PEQU_30391 PEQU_05573 PEQU_32586 PEQU_10185
PEQU_16954 PEQU_05660 PEQU_26657 PEQU_16319 PEQU_13116 PEQU_42022 PEQU_05212 PEQU_37915 PEQU_21832 PEQU_25671 PEQU_08420 PEQU_04599 PEQU_00230 PEQU_16190 PEQU_15010 PEQU_33700 PEQU_10602 PEQU_15422 PEQU_27315 PEQU_36570 PEQU_06701 PEQU_15281 PEQU_14425 PEQU_28089 PEQU_31542
PEQU_24263 PEQU_26423 PEQU_05483 PEQU_30680 PEQU_17481 PEQU_01744 PEQU_26415 PEQU_39300 PEQU_13133 PEQU_22689 PEQU_13706 PEQU_29347 PEQU_20807 PEQU_35842 PEQU_19350 PEQU_04374 PEQU_13690 PEQU_29946 PEQU_29469 PEQU_06876 PEQU_08059 PEQU_30898 PEQU_00244 PEQU_11167 PEQU_01011
PEQU_30750 PEQU_01780 PEQU_13770 PEQU_08453 PEQU_32252 PEQU_18099 PEQU_32106 PEQU_12792 PEQU_26481 PEQU_22698 PEQU_41671 PEQU_22943 PEQU_07731 PEQU_14256 PEQU_40312 PEQU_32954 PEQU_34938 PEQU_03510 PEQU_23158 PEQU_36059 PEQU_06849 PEQU_08625 PEQU_13776 PEQU_20399 PEQU_20348
PEQU_19740 PEQU_27398 PEQU_30357 PEQU_39629 PEQU_26399 PEQU_29025 PEQU_09023 PEQU_05961 PEQU_19777 PEQU_40410 PEQU_16279 PEQU_04479 PEQU_16317 PEQU_14167 PEQU_18127 PEQU_29871 PEQU_12080 PEQU_09903 PEQU_29228 PEQU_18289 PEQU_18782 PEQU_02880 PEQU_01657 PEQU_36309 PEQU_30089
PEQU_24994 PEQU_28793 PEQU_25902 PEQU_13944 PEQU_32744 PEQU_13692 PEQU_38689 PEQU_34109 PEQU_32707 PEQU_04840 PEQU_40643 PEQU_38619 PEQU_08451 PEQU_36352 PEQU_33418 PEQU_12813 PEQU_04550 PEQU_28896 PEQU_00285 PEQU_02614 PEQU_02644 PEQU_08532 PEQU_35794 PEQU_05614 PEQU_00836
PEQU_17550 PEQU_17510 PEQU_30918 PEQU_20408 PEQU_12131 PEQU_25245 PEQU_07280 PEQU_13902 PEQU_34268 PEQU_20882 PEQU_05662 PEQU_21940 PEQU_02255 PEQU_31361 PEQU_17210 PEQU_03500 PEQU_39974 PEQU_14219 PEQU_00329 PEQU_02261 PEQU_00595 PEQU_39324 PEQU_12984 PEQU_10813 PEQU_15948
PEQU_20048 PEQU_17760 PEQU_27767 PEQU_06110 PEQU_19142 PEQU_18787 PEQU_11757 PEQU_25450 PEQU_02857 PEQU_10770 PEQU_39815 PEQU_18693 PEQU_25828 PEQU_02502 PEQU_17489 PEQU_24940 PEQU_29177 PEQU_16173 PEQU_01803 PEQU_01055 PEQU_10212 PEQU_18947 PEQU_07616 PEQU_07845 PEQU_25689
PEQU_06815 PEQU_16669 PEQU_20059 PEQU_16619 PEQU_24774 PEQU_15675 PEQU_41521 PEQU_07787 PEQU_38165 PEQU_00556 PEQU_30040 PEQU_25095 PEQU_21475 PEQU_18128 PEQU_09197 PEQU_07203 PEQU_21039 PEQU_01895 PEQU_05408 PEQU_06361 PEQU_25033 PEQU_06619 PEQU_15844 PEQU_10053 PEQU_14514
PEQU_21185 PEQU_14918 PEQU_40182 PEQU_21685 PEQU_21464 PEQU_12486 PEQU_04886 PEQU_20337 PEQU_20943 PEQU_12421 PEQU_14570 PEQU_02282 PEQU_22171 PEQU_05844 PEQU_39816 PEQU_15677 PEQU_12496 PEQU_40362 PEQU_04631 PEQU_11373 PEQU_21161 PEQU_19713 PEQU_20046 PEQU_03777 PEQU_15060
PEQU_22097 PEQU_14941 PEQU_01270 PEQU_11760 PEQU_10875 PEQU_01212 PEQU_17483 PEQU_25447 PEQU_39267 PEQU_28345 PEQU_05798 PEQU_03550 PEQU_34583 PEQU_09486 PEQU_11768 PEQU_33993 PEQU_13198 PEQU_07453 PEQU_09746 PEQU_36851 PEQU_21075 PEQU_40454 PEQU_11999 PEQU_14051 PEQU_02298
PEQU_30546 PEQU_40827 PEQU_21526 PEQU_23654 PEQU_01196 PEQU_15567 PEQU_03660 PEQU_20647 PEQU_12369 PEQU_12911 PEQU_08750 PEQU_11624 PEQU_08201 PEQU_21719 PEQU_16241 PEQU_14958 PEQU_05372 PEQU_28749 PEQU_09196 PEQU_10110 PEQU_04382 PEQU_09104 PEQU_02025 PEQU_10815 PEQU_39931
PEQU_29621 PEQU_03513 PEQU_16578 PEQU_33400 PEQU_19302 PEQU_04449 PEQU_35851 PEQU_03297 PEQU_20734 PEQU_02549 PEQU_34440 PEQU_03612 PEQU_18060 PEQU_13213 PEQU_00467 PEQU_07440 PEQU_06946 PEQU_11433 PEQU_02900 PEQU_20923 PEQU_31256 PEQU_13083 PEQU_35838 PEQU_11599 PEQU_03259
PEQU_07116 PEQU_17941 PEQU_23671 PEQU_13073 PEQU_38654 PEQU_15062 PEQU_23652 PEQU_19653 PEQU_15955 PEQU_00301 PEQU_13545 PEQU_08128 PEQU_15838 PEQU_02873 PEQU_39256 PEQU_37657 PEQU_17115 PEQU_07525 PEQU_16451 PEQU_38922 PEQU_08051 PEQU_07099 PEQU_22059 PEQU_06085 PEQU_16089
PEQU_25664 PEQU_36713 PEQU_27341 PEQU_07988 PEQU_22036 PEQU_03606 PEQU_15988 PEQU_02767 PEQU_39798 PEQU_12885 PEQU_14536 PEQU_27098 PEQU_14608 PEQU_27146 PEQU_03596 PEQU_03766 PEQU_16327 PEQU_10180 PEQU_39801 PEQU_11711 PEQU_41067 PEQU_21660 PEQU_19785 PEQU_20201 PEQU_42252
PEQU_07086 PEQU_09671 PEQU_05685 PEQU_07941 PEQU_25455 PEQU_39454 PEQU_09284 PEQU_13723 PEQU_35820 PEQU_36292 PEQU_03346 PEQU_24594 PEQU_25509 PEQU_25809 PEQU_09701 PEQU_20472 PEQU_11527 PEQU_15248 PEQU_13796 PEQU_22968 PEQU_20420 PEQU_39291 PEQU_17571 PEQU_39587 PEQU_13704
PEQU_39153 PEQU_13906 PEQU_08762 PEQU_31164 PEQU_30582 PEQU_36183 PEQU_39136 PEQU_25207 PEQU_17923 PEQU_06188 PEQU_22412 PEQU_08607 PEQU_35534 PEQU_39338 PEQU_10983 PEQU_08832 PEQU_11612 PEQU_07029 PEQU_20790 PEQU_05587 PEQU_17617 PEQU_03882 PEQU_30331 PEQU_26465 PEQU_04420
PEQU_07881 PEQU_00262 PEQU_39034 PEQU_13275 PEQU_26222 PEQU_09520 PEQU_10197 PEQU_10856 PEQU_19988 PEQU_18278 PEQU_08018 PEQU_09021 PEQU_14794 PEQU_06266 PEQU_11794 PEQU_34346 PEQU_01674 PEQU_32397 PEQU_27038 PEQU_13674 PEQU_14656 PEQU_22552 PEQU_06716 PEQU_10630 PEQU_12139
PEQU_18798 PEQU_41631 PEQU_11133 PEQU_01582 PEQU_01105 PEQU_39441 PEQU_00753 PEQU_02848 PEQU_03489 PEQU_01621 PEQU_14294 PEQU_07020 PEQU_08730 PEQU_05814 PEQU_21265 PEQU_32897 PEQU_37228 PEQU_24348 PEQU_29540 PEQU_38020 PEQU_04162 PEQU_16941 PEQU_13404 PEQU_40744 PEQU_14218
PEQU_15747 PEQU_32514 PEQU_04307 PEQU_03871 PEQU_34937 PEQU_38713 PEQU_28662 PEQU_06394 PEQU_13816 PEQU_14746 PEQU_13850 PEQU_15335 PEQU_37923 PEQU_37027 PEQU_18292 PEQU_08754 PEQU_06802 PEQU_08174 PEQU_05612 PEQU_21236 PEQU_41763 PEQU_11741 PEQU_38101 PEQU_05754 PEQU_11449
PEQU_39460 PEQU_23353 PEQU_14347 PEQU_19570 PEQU_23692 PEQU_15047 PEQU_26813 PEQU_33458 PEQU_12228 PEQU_04467 PEQU_08716 PEQU_20352 PEQU_33137 PEQU_09064 PEQU_35149 PEQU_27280 PEQU_09321 PEQU_36491 PEQU_20885 PEQU_18108 PEQU_13026 PEQU_12670 PEQU_14636 PEQU_36989 PEQU_07765
PEQU_11198 PEQU_00988 PEQU_34443 PEQU_36657 PEQU_20921 PEQU_40995 PEQU_12657 PEQU_29701 PEQU_11753 PEQU_05226 PEQU_11764 PEQU_09447 PEQU_24076 PEQU_18106 PEQU_08280 PEQU_26931 PEQU_15918 PEQU_06307 PEQU_39483 PEQU_10627 PEQU_14443 PEQU_17034 PEQU_21239 PEQU_10097 PEQU_11388
PEQU_14510 PEQU_23496 PEQU_12275 PEQU_41130 PEQU_18985 PEQU_16293 PEQU_37359 PEQU_10436 PEQU_32673 PEQU_02942 PEQU_12428 PEQU_16804 PEQU_10737 PEQU_27924 PEQU_36691 PEQU_14566 PEQU_12223 PEQU_23945 PEQU_06032 PEQU_06364 PEQU_13530 PEQU_06191 PEQU_24984 PEQU_41173 PEQU_26720
PEQU_08574 PEQU_05222 PEQU_13623 PEQU_31978 PEQU_40688 PEQU_03534 PEQU_10173 PEQU_09626 PEQU_11469 PEQU_14537 PEQU_15220 PEQU_14162 PEQU_19763 PEQU_08185 PEQU_25928 PEQU_18689 PEQU_08856 PEQU_22626 PEQU_07208 PEQU_05086 PEQU_01993 PEQU_22296 PEQU_41567 PEQU_25875 PEQU_40462
PEQU_07085 PEQU_09731 PEQU_18925 PEQU_20392 PEQU_25483 PEQU_06090 PEQU_10401 PEQU_19776 PEQU_07976 PEQU_20724 PEQU_15118 PEQU_10641 PEQU_23789 PEQU_09805 PEQU_11697 PEQU_13978 PEQU_17321 PEQU_05520 PEQU_21280 PEQU_04805 PEQU_08621 PEQU_00741 PEQU_30894 PEQU_21863 PEQU_12419
PEQU_06125 PEQU_37598 PEQU_39184 PEQU_12161 PEQU_40902 PEQU_14029 PEQU_05661 PEQU_24199 PEQU_16860 PEQU_11795 PEQU_04470 PEQU_10964 PEQU_40296 PEQU_04346 PEQU_07968 PEQU_34314 PEQU_02412 PEQU_06905 PEQU_01680 PEQU_14896 PEQU_14500 PEQU_00861 PEQU_11113 PEQU_18275 PEQU_01932
PEQU_35836 PEQU_19841 PEQU_27700 PEQU_05571 PEQU_04776 PEQU_17170 PEQU_20667 PEQU_20928 PEQU_21894 PEQU_12968 PEQU_15875 PEQU_31638 PEQU_25940 PEQU_07299 PEQU_25948 PEQU_38594 PEQU_05398 PEQU_23952 PEQU_05319 PEQU_36803 PEQU_10139 PEQU_37142 PEQU_41333 PEQU_22895 PEQU_03538
PEQU_14161 PEQU_08845 PEQU_00218 PEQU_38946 PEQU_35791 PEQU_04804 PEQU_00705 PEQU_09187 PEQU_12478 PEQU_09680 PEQU_01948 PEQU_05131 PEQU_22823 PEQU_12581 PEQU_34144 PEQU_08689 PEQU_34738 PEQU_25025 PEQU_30294 PEQU_06976 PEQU_13868 PEQU_14793 PEQU_35181 PEQU_13761 PEQU_23251
PEQU_15714 PEQU_39883 PEQU_36765 PEQU_36046 PEQU_02722 PEQU_20865 PEQU_18555 PEQU_19303 PEQU_10857 PEQU_02432 PEQU_38451 PEQU_41702 PEQU_18765 PEQU_03212 PEQU_03106 PEQU_41189 PEQU_28698 PEQU_32323 PEQU_02330 PEQU_14384 PEQU_12007 PEQU_06326 PEQU_11651 PEQU_32105 PEQU_19385
PEQU_23644 PEQU_08586 PEQU_26079 PEQU_00736 PEQU_04160 PEQU_38085 PEQU_42195 PEQU_38464 PEQU_34375 PEQU_33309 PEQU_32694 PEQU_13325 PEQU_13315 PEQU_20796 PEQU_33813 PEQU_39777 PEQU_32036 PEQU_32227 PEQU_37168 PEQU_41556 PEQU_05019 PEQU_12288 PEQU_03413 PEQU_23377 PEQU_10716
PEQU_32334 PEQU_29312 PEQU_17588 PEQU_22424 PEQU_17365 PEQU_17517 PEQU_35840 PEQU_28944 PEQU_17948 PEQU_22292 PEQU_02884 PEQU_32302 PEQU_39784 PEQU_07608 PEQU_29894 PEQU_40138 PEQU_30298 PEQU_41247 PEQU_40831 PEQU_17208 PEQU_30614 PEQU_41570 PEQU_21846 PEQU_19312 PEQU_07175
PEQU_40216 PEQU_14937 PEQU_12057 PEQU_06275 PEQU_11551 PEQU_22608 PEQU_38606 PEQU_35045 PEQU_01058 PEQU_05785 PEQU_06198 PEQU_05717 PEQU_23732 PEQU_07288 PEQU_14734 PEQU_18918 PEQU_02820 PEQU_18601 PEQU_22733 PEQU_01319 PEQU_32896 PEQU_10646 PEQU_10154 PEQU_19548 PEQU_03230
PEQU_24567 PEQU_17357 PEQU_32395 PEQU_16974 PEQU_06035 PEQU_39146 PEQU_17929 PEQU_05180 PEQU_12639 PEQU_10632 PEQU_18671 PEQU_12301 PEQU_30066 PEQU_20007 PEQU_05216 PEQU_23329 PEQU_15668 PEQU_41661 PEQU_33752 PEQU_11982 PEQU_08678 PEQU_35958 PEQU_02746 PEQU_27084 PEQU_18210
PEQU_25280 PEQU_10497 PEQU_05591 PEQU_23802 PEQU_27980 PEQU_04203 PEQU_00232 PEQU_39392 PEQU_09704 PEQU_02341 PEQU_16694 PEQU_32384 PEQU_15914 PEQU_23217 PEQU_27171 PEQU_00931 PEQU_31200 PEQU_41568 PEQU_29717 PEQU_30094 PEQU_02532 PEQU_21838 PEQU_08480 PEQU_10941 PEQU_11095
PEQU_29638 PEQU_20732 PEQU_30856 PEQU_06578 PEQU_24147 PEQU_07800 PEQU_27831 PEQU_13327 PEQU_01838 PEQU_11744 PEQU_10279 PEQU_15705 PEQU_03696 PEQU_18122 PEQU_05688 PEQU_22425 PEQU_36406 PEQU_19761 PEQU_36808 PEQU_05602 PEQU_09880 PEQU_18831 PEQU_09881 PEQU_14935 PEQU_08775
PEQU_40004 PEQU_10446 PEQU_01652 PEQU_31870 PEQU_18680 PEQU_23484 PEQU_38058 PEQU_04486 PEQU_06929 PEQU_17723 PEQU_14998 PEQU_11690 PEQU_22705 PEQU_04779 PEQU_39162 PEQU_00801 PEQU_40925 PEQU_33923 PEQU_10732 PEQU_09111 PEQU_21836 PEQU_11530 PEQU_10918 PEQU_07858 PEQU_07835
PEQU_04809 PEQU_07939 PEQU_30787 PEQU_28105 PEQU_38422 PEQU_39892 PEQU_40442 PEQU_00002 PEQU_33226 PEQU_21664 PEQU_18197 PEQU_06313 PEQU_34472 PEQU_28731 PEQU_19446 PEQU_14795 PEQU_12704 PEQU_16092 PEQU_26295 PEQU_38480 PEQU_25989 PEQU_05268 PEQU_21952 PEQU_13044 PEQU_10766
PEQU_37103 PEQU_08729 PEQU_38036 PEQU_40852 PEQU_17798 PEQU_05686 PEQU_34951 PEQU_24191 PEQU_17587 PEQU_07414 PEQU_00208 PEQU_06426 PEQU_18640 PEQU_21465 PEQU_02244 PEQU_05605 PEQU_38704 PEQU_19767 PEQU_09325 PEQU_03790 PEQU_39192 PEQU_40806 PEQU_06998 PEQU_36070 PEQU_22355
PEQU_12158 PEQU_25850 PEQU_20530 PEQU_10868 PEQU_33683 PEQU_34042 PEQU_10905 PEQU_01335 PEQU_38634 PEQU_19998 PEQU_16204 PEQU_35964 PEQU_00302 PEQU_11341 PEQU_32846 PEQU_33294 PEQU_21191 PEQU_37429 PEQU_16673 PEQU_14127 PEQU_26142 PEQU_30598 PEQU_32393 PEQU_14502 PEQU_02349
PEQU_40566 PEQU_00165 PEQU_05354 PEQU_23816 PEQU_15143 PEQU_08626 PEQU_33924 PEQU_14876 PEQU_07773 PEQU_15378 PEQU_41160 PEQU_11532 PEQU_08893 PEQU_09661 PEQU_23649 PEQU_34342 PEQU_15566 PEQU_12624 PEQU_04868 PEQU_21058 PEQU_29741 PEQU_36738 PEQU_13950 PEQU_31964 PEQU_11493
PEQU_08363 PEQU_07791 PEQU_09619 PEQU_41543 PEQU_30090 PEQU_02290 PEQU_01845 PEQU_14637 PEQU_14956 PEQU_19489 PEQU_32465 PEQU_17402 PEQU_05094 PEQU_11136 PEQU_20173 PEQU_16142 PEQU_00543 PEQU_17718 PEQU_13091 PEQU_33308 PEQU_09902 PEQU_11901 PEQU_41523 PEQU_02817 PEQU_12164
PEQU_01625 PEQU_26310 PEQU_02435 PEQU_38438 PEQU_28794 PEQU_12536 PEQU_10095 PEQU_26297 PEQU_26866 PEQU_07464 PEQU_08873 PEQU_10336 PEQU_38538 PEQU_12601 PEQU_32955 PEQU_31088 PEQU_07146 PEQU_42149 PEQU_40338 PEQU_30196 PEQU_14328 PEQU_27099 PEQU_08691 PEQU_21079 PEQU_17755
PEQU_31791 PEQU_33371 PEQU_04956 PEQU_35043 PEQU_20180 PEQU_03964 PEQU_36561 PEQU_11769 PEQU_08130 PEQU_00965 PEQU_21522 PEQU_11553 PEQU_01815 PEQU_02079 PEQU_37642 PEQU_37520 PEQU_23711 PEQU_16203 PEQU_10447 PEQU_01071 PEQU_20844 PEQU_34108 PEQU_08168 PEQU_23696 PEQU_12616
PEQU_28938 PEQU_03857 PEQU_26632 PEQU_00514 PEQU_30095 PEQU_07355 PEQU_33626 PEQU_21162 PEQU_36735 PEQU_03559 PEQU_03672 PEQU_38611 PEQU_09790 PEQU_17327 PEQU_11824 PEQU_15371 PEQU_11344 PEQU_28703 PEQU_20036 PEQU_15572 PEQU_03783 PEQU_03490 PEQU_16569 PEQU_37044 PEQU_12226
PEQU_16980 PEQU_24200 PEQU_19652 PEQU_27900 PEQU_13017 PEQU_41584 PEQU_15949 PEQU_19714 PEQU_16549 PEQU_37471 PEQU_39995 PEQU_36786 PEQU_03249 PEQU_10811 PEQU_01764 PEQU_16405 PEQU_21100 PEQU_20666 PEQU_10207 PEQU_39270 PEQU_05480 PEQU_07943 PEQU_15518 PEQU_12518 PEQU_11045
PEQU_40481 PEQU_37627 PEQU_15481 PEQU_01941 PEQU_27190 PEQU_34006 PEQU_08503 PEQU_09146 PEQU_08314 PEQU_25880 PEQU_18343 PEQU_11556 PEQU_09140 PEQU_40002 PEQU_13029 PEQU_21588 PEQU_37032 PEQU_02930 PEQU_00032 PEQU_18323 PEQU_31901 PEQU_41021 PEQU_17091 PEQU_20958 PEQU_31802
PEQU_16951 PEQU_33376 PEQU_06259 PEQU_09476 PEQU_06902 PEQU_34176 PEQU_00375 PEQU_00172 PEQU_20537 PEQU_38509 PEQU_26225 PEQU_16793 PEQU_39137 PEQU_01656 PEQU_39558 PEQU_39292 PEQU_22590 PEQU_16543 PEQU_03318 PEQU_03198 PEQU_39465 PEQU_13763 PEQU_12391 PEQU_36623 PEQU_19755
PEQU_41925 PEQU_09959 PEQU_35356 PEQU_21676 PEQU_42201 PEQU_26444 PEQU_36539 PEQU_30337 PEQU_11036 PEQU_10753 PEQU_27547 PEQU_05768 PEQU_37175 PEQU_16255 PEQU_01262 PEQU_06067 PEQU_38953 PEQU_34586 PEQU_19960 PEQU_41904 PEQU_24148 PEQU_11209 PEQU_03946 PEQU_02822 PEQU_40051
PEQU_33316 PEQU_21480 PEQU_32079 PEQU_23784 PEQU_19487 PEQU_12938 PEQU_02507 PEQU_40707 PEQU_36346 PEQU_27110 PEQU_03330 PEQU_30672 PEQU_13668 PEQU_00507 PEQU_38573 PEQU_03150 PEQU_11126 PEQU_00192 PEQU_33556 PEQU_02531 PEQU_01202 PEQU_14412 PEQU_42266 PEQU_11650 PEQU_33829
PEQU_05415 PEQU_04164 PEQU_13824 PEQU_15164 PEQU_29471 PEQU_22349 PEQU_38064 PEQU_05499 PEQU_08332 PEQU_41369 PEQU_22607 PEQU_18971 PEQU_30603 PEQU_07664 PEQU_38240 PEQU_03767 PEQU_17431 PEQU_14758 PEQU_15398 PEQU_02292 PEQU_04850 PEQU_21050 PEQU_34173 PEQU_07596 PEQU_02135
PEQU_11733 PEQU_00890 PEQU_26171 PEQU_37017 PEQU_28624 PEQU_14348 PEQU_00454 PEQU_03227 PEQU_16055 PEQU_17803 PEQU_36020 PEQU_09287 PEQU_15732 PEQU_39536 PEQU_25346 PEQU_00845 PEQU_04870 PEQU_17778 PEQU_05885 PEQU_25856 PEQU_19501 PEQU_17745 PEQU_21885 PEQU_03153 PEQU_11278
PEQU_39579 PEQU_14415 PEQU_04592 PEQU_17972 PEQU_00834 PEQU_10250 PEQU_11600 PEQU_07862 PEQU_03982 PEQU_19982 PEQU_25052 PEQU_04657 PEQU_05551 PEQU_01204 PEQU_08300 PEQU_09273 PEQU_07805 PEQU_33650 PEQU_26096 PEQU_14723 PEQU_30882 PEQU_08427 PEQU_20880 PEQU_17460 PEQU_10286
PEQU_03206 PEQU_14488 PEQU_07889 PEQU_19311 PEQU_06229 PEQU_01306 PEQU_30414 PEQU_17360 PEQU_38340 PEQU_20651 PEQU_06811 PEQU_08405 PEQU_39079 PEQU_00927 PEQU_04611 PEQU_15479 PEQU_01732 PEQU_10153 PEQU_15215 PEQU_24998 PEQU_19645 PEQU_18498 PEQU_14964 PEQU_13240 PEQU_07399
PEQU_06921 PEQU_04202 PEQU_18737 PEQU_36601 PEQU_12249 PEQU_11313 PEQU_31688 PEQU_27683 PEQU_22695 PEQU_42146 PEQU_31882 PEQU_35327 PEQU_03556 PEQU_09376 PEQU_29168 PEQU_02988 PEQU_42138 PEQU_21479 PEQU_36910 PEQU_26899 PEQU_11767 PEQU_19866 PEQU_14107 PEQU_32331 PEQU_35199
PEQU_17977 PEQU_28798 PEQU_17855 PEQU_26454 PEQU_31628 PEQU_01082 PEQU_38285 PEQU_16098 PEQU_05877 PEQU_07622 PEQU_04799 PEQU_19477 PEQU_01591 PEQU_41575 PEQU_16492 PEQU_24643 PEQU_19159 PEQU_25685 PEQU_15774 PEQU_09566 PEQU_36804 PEQU_26434 PEQU_34182 PEQU_39004 PEQU_09127
PEQU_09085 PEQU_18223 PEQU_11415 PEQU_32700 PEQU_19959 PEQU_00564 PEQU_41528 PEQU_05836 PEQU_14480 PEQU_30305 PEQU_28406 PEQU_17583 PEQU_21178 PEQU_03763 PEQU_27766 PEQU_06011 PEQU_11766 PEQU_28816 PEQU_25660 PEQU_02927 PEQU_10735 PEQU_08505 PEQU_22481 PEQU_15431 PEQU_39017
PEQU_05852 PEQU_06680 PEQU_09644 PEQU_11445 PEQU_17561 PEQU_05446 PEQU_07725 PEQU_25883 PEQU_39568 PEQU_22976 PEQU_27956 PEQU_18381 PEQU_14111 PEQU_31382 PEQU_28315 PEQU_36912 PEQU_11892 PEQU_16850 PEQU_39132 PEQU_09750 PEQU_01676 PEQU_16037 PEQU_15294 PEQU_30418 PEQU_07207
PEQU_06013 PEQU_04178 PEQU_17780 PEQU_13377 PEQU_23071 PEQU_21582 PEQU_21386 PEQU_17559 PEQU_03184 PEQU_18664 PEQU_02431 PEQU_10450 PEQU_01407 PEQU_04587
